Glycosphingolipid biosynthesis - ganglio series - Charadrius vociferus (killdeer)
KEGG pathway cvf00604
Organism: Charadrius vociferus (killdeer) (Eukaryotes > Animals > Birds > other Neoaves)
The steps and any description are KEGG's general ones. This genome's genes are matched to them by orthology.
Class: Metabolism > Glycan biosynthesis and metabolism

Glycosphingolipid biosynthesis, ganglio series, LacCer => GT3 (module M00069, complete in this genome):
1) Lactosylceramide => GM3. CMP-N-acetylneuraminate + Lactosylceramide <=> CMP + GM3 (R05937, EC 2.4.3.9). Catalysed by lactosylceramide alpha-2,3-sialyltransferase (sialyltransferase 9): ST3GAL5 (104284222).
2) GM3 => GD3. CMP-N-acetylneuraminate + GM3 <=> CMP + GD3 (R05940, EC 2.4.3.8). Catalysed by alpha-N-acetylneuraminate alpha-2,8-sialyltransferase (sialyltransferase 8A): ST8SIA1 (104281725).
3) GD3 => GT3. CMP-N-acetylneuraminate + GD3 <=> CMP + GT3 (R05947, EC 2.4.3.8). Catalysed by alpha-N-acetyl-neuraminate alpha-2,8-sialyltransferase (sialyltransferase 8E): 104287304, ST8SIA5 (104295056); alpha-N-acetylneuraminate alpha-2,8-sialyltransferase (sialyltransferase 8A): ST8SIA1.

Further reactions:
* Asialo-GM1 => GM1b. CMP-N-acetylneuraminate + Asialo-GM1 <=> CMP + GM1b (R05957, EC 2.4.3.2). Catalysed by beta-galactoside alpha-2,3-sialyltransferase (sialyltransferase 4A): ST3GAL1 (104292701); beta-galactoside alpha-2,3-sialyltransferase (sialyltransferase 4B): ST3GAL2 (104284790).
* GM1b => GD1c. CMP-N-acetylneuraminate + GM1b <=> CMP + GD1c (R05958). Catalysed by alpha-N-acetyl-neuraminate alpha-2,8-sialyltransferase (sialyltransferase 8E): 104287304, ST8SIA5.
* GM1b => GD1a. CMP-N-acetylneuraminate + GM1b <=> CMP + GD1a (R05959, EC 2.4.3.7). Catalysed by N-acetylgalactosaminide alpha-2,6-sialyltransferase (sialyltransferase 7C): ST6GALNAC3 (104286295); N-acetylgalactosaminide alpha-2,6-sialyltransferase (sialyltransferase 7E): ST6GALNAC5 (104286297); N-acetylgalactosaminide alpha-2,6-sialyltransferase (sialyltransferase 7F): ST6GALNAC6 (104289177).
* GM1 => GD1a. CMP-N-acetylneuraminate + GM1 <=> CMP + GD1a (R05942, EC 2.4.3.2). Catalysed by beta-galactoside alpha-2,3-sialyltransferase (sialyltransferase 4A): ST3GAL1; beta-galactoside alpha-2,3-sialyltransferase (sialyltransferase 4B): ST3GAL2.
* GD1a => GT1a. CMP-N-acetylneuraminate + GD1a <=> CMP + GT1a (R05943, EC 2.4.3.-). Catalysed by alpha-N-acetyl-neuraminate alpha-2,8-sialyltransferase (sialyltransferase 8E): 104287304, ST8SIA5.
* GD1a => GT1aalpha. CMP-N-acetylneuraminate + GD1a <=> CMP + GT1aalpha (R05945). Catalysed by N-acetylgalactosaminide alpha-2,6-sialyltransferase (sialyltransferase 7F): ST6GALNAC6.
* GM1 => GM2. GM1 + H2O <=> GM2 + D-Galactose (R06010, EC 3.2.1.23). Catalysed by beta-galactosidase: GLB1 (104295300).
* GM2 => GM3. GM2 + H2O <=> GM3 + N-Acetyl-D-galactosamine (R06004, EC 3.2.1.52). Catalysed by hexosaminidase: HEXB (104285760), HEXA (104295786).
* GD1b => GT1b. CMP-N-acetylneuraminate + GD1b <=> CMP + GT1b (R05949, EC 2.4.3.2). Catalysed by beta-galactoside alpha-2,3-sialyltransferase (sialyltransferase 4A): ST3GAL1; beta-galactoside alpha-2,3-sialyltransferase (sialyltransferase 4B): ST3GAL2.
* GT1b => GQ1b. CMP-N-acetylneuraminate + GT1b <=> CMP + GQ1b (R05950, EC 2.4.99.-). Catalysed by alpha-N-acetyl-neuraminate alpha-2,8-sialyltransferase (sialyltransferase 8E): 104287304, ST8SIA5.
* GT1b => GQ1balpha. CMP-N-acetylneuraminate + GT1b <=> CMP + GQ1balpha (R05951). Catalysed by N-acetylgalactosaminide alpha-2,6-sialyltransferase (sialyltransferase 7F): ST6GALNAC6.

Other genes on the map:
* SLC33A1 (104285952): acetyl-coenzyme A transporter 1 [K03372; EC 2.3.1.-]

Modules complete in this genome:
* Glycosphingolipid biosynthesis, ganglio series, LacCer => GT3 (M00069)
